Phospholipid metabolism in Amycolatopsis marina

Class: Lipid metabolism. Proteins placed by automatic annotation (unreviewed entries).

Other members. Genes: SAMN05216266_112228 (A0A1I1B8J7)
